Hopanoid biosynthesis in Anabaenopsis circularis NIES-21

Class: Secondary metabolite biosynthesis. Proteins placed by automatic annotation (unreviewed entries).

Other members. Genes: NIES21_46090 (A0A1Z4GN37)
